2609963.3 (emmamglass/ProbioticsAndWomensHealth), a genome-scale metabolic model of Haemophilus seminalis: subsystems with one or two reactions
The model file names no subsystems; reactions are grouped by the subsystem or pathway that their identifiers have in BiGG, VMH, KEGG or MetaCyc, so a group may be only a fragment of its pathway.
The model names genes by KEGG entries, such as hay:C3V42_07660. These are probably homologs, not this organism's own genes.

- UDP-N-acetylglucosamine + Undecaprenylphosphate ⇌ UMP + Undecaprenyl diphospho N-acetyl-glucosamine in the cytosol. Udp-N-Acetyl-D-Glucosamine:Undecaprenyl-Phosphate N-Acetyl-D-Glucosamine Phosphotransferase (EC 2.7.8.33), encoded by hay:C3V42_07660 or gur:Gura_3046.
Subsystem: enterobacterial common antigen biosynthesis

- Selenide + O-Acetyl-L-serine ⇌ Selenocysteine + Acetate in the cytosol. O3-Acetyl-L-serine acetate-lyase (adding hydrogen sulfide) (EC 2.5.1.47), encoded by thap:FNC98_15825 or hay:C3V42_05505 or pfla:Pflav_073950.
Subsystem: superpathway of seleno-compound metabolism

- Phosphoenolpyruvate + Glycerone → Glycerone-phosphate + Pyruvate in the cytosol. Phosphoenolpyruvate:glycerone phosphotransferase (EC 2.7.1.121), encoded by lxx:Lxx09890.
Subsystem: glycerol degradation V

- (4S,7R)-4-Isopropenyl-7-methyl-2-oxo-oxepanone + H2O → (3S)-6-Hydroxy-3-isopropenyl-heptanoate + H+ in the cytosol. 4-isopropenyl-7-methyloxepan-2-one lactonohydrolase (EC 3.1.1.83), encoded by kphy:AOZ06_24390.
Subsystem: Limonene and pinene degradation

- 2-Oxepanone + H2O → 6-Hydroxyhexanoate + H+ in the cytosol. epsilon-Caprolactone lactonohydrolase (EC 3.1.1.-, 3.1.1.17), encoded by kphy:AOZ06_24390.
- N-Cyclohexylformamide + H+ ⇌ Cyclohexyl isocyanide + H2O in the cytosol. N-cyclohexylformamide hydro-lyase (EC 4.2.1.103), encoded by htr:EPV75_06285.
Subsystem: Caprolactam degradation

- Toluol + NADPH + O2 + H+ → o-Cresol + H2O + NADP in the cytosol. Toluene,NADPH:oxogen oxidoreductase (2-hydroxylating) (EC 1.14.13.7), encoded by aql:BXU06_12775.
- NADPH + O2 + H+ + o-Cresol → 3-Methylcatechol + H2O + NADP in the cytosol. o-Cresol,NADPH:oxogen oxidoreductase (2-hydroxylating) (EC 1.14.13.7), encoded by aql:BXU06_12775.
Subsystem: Toluene degradation

- Molybdopterin + ATP ⇌ 5'-O-{[({[(5aR,8R,9aR)-2-amino-4-oxo-6-sulfanyl-7-sulfido-3,5,5a,8,9a,10-hexahydro-4H-pyrano[3,2-g]pteridin-8-yl]methoxy}phosphinato)oxy]phosphinato}adenosine + PPi in the cytosol. ATP:molybdopterin adenylyltransferase (EC 2.7.7.75), encoded by hit:NTHI0454 or rpne:NCTC8284_03738.
- Molybdate + 5'-O-{[({[(5aR,8R,9aR)-2-amino-4-oxo-6-sulfanyl-7-sulfido-3,5,5a,8,9a,10-hexahydro-4H-pyrano[3,2-g]pteridin-8-yl]methoxy}phosphinato)oxy]phosphinato}adenosine + H+ ⇌ Mo-molybdopterin + H2O + AMP in the cytosol. Adenylyl-Molybdopterin:Molybdate Molybdate Transferase (Amp-Forming) (EC 2.10.1.1), encoded by iva:Isova_2221 or aai:AARI_04680 or masw:AM586_22585 or hay:C3V42_00350 or asr:WL1483_2535.
Subsystem: molybdenum cofactor biosynthesis

- D-Lyxulose + ATP ⇌ D-Xylulose5-phosphate + ADP + H+ in the cytosol. Xylulokinase (EC 2.7.1.17), encoded by tep:TepRe1_2052.
- UTP + Glucose-1-phosphate ⇌ PPi + UDP-glucose in the cytosol. GALU (EC 2.7.7.9), encoded by hay:C3V42_03395.
Subsystem: Pentose and glucuronate interconversions

- H+ + Malonyl-CoA → CO2 + Acetyl-CoA in the cytosol. Malonyl-CoA Decarboxylase (EC 4.1.1.9), encoded by sme:SMa0151.
- 3-Hydroxypropanoyl-CoA ⇌ Acrylyl-CoA + H2O in the cytosol. 3-Hydroxypropionyl-CoA hydro-lyase (EC 4.2.1.116, 4.2.1.17), encoded by dex:HWD60_13890.
Subsystem: beta-Alanine metabolism

- NAD + CoA + Pyruvate ⇌ NADH + CO2 + Acetyl-CoA in the cytosol. Pyruvate Dehydrogenase (EC 1.2.1.-, 1.2.1.M10, 1.2.4.1), encoded by spho:C3E99_02635 or hhz:NCTC10839_01703 or hay:C3V42_01135 or hay:C3V42_01130.
Subsystem: pyruvate fermentation to acetate and lactate I

- NAD + CoA + 2-Oxoglutarate ⇌ NADH + CO2 + Succinyl-CoA in the cytosol. 2-Oxoglutarate dehydrogenase complex (EC 1.2.1.M9, 1.2.4.2, 1.8.1.4), encoded by spho:C3E99_02635 or hhz:NCTC10839_01215 or hhz:NCTC10839_01703 or hhz:NCTC10839_01214.
Subsystem: superpathway of cytosolic glycolysis (plants), pyruvate dehydrogenase and TCA cycle

- CMP-KDO + kdo2-lipid iva ⇌ Kdo3-lipid IVA + CMP + H+ in the cytosol. Cmp-3-Deoxy-D-Manno-Oct-2-Ulosonate:(Kdo)2-Lipid Iva 3-Deoxy-D-Manno-Oct-2-Ulosonate Transferase [(2->8) Glycosidic Bond-Forming] (EC 2.4.99.14), encoded by hor:Hore_18890 or hhl:Halha_2401 or hhz:NCTC10839_00551.
Subsystem: Kdo transfer to lipid IVA III (Chlamydia)

- Phosphate + Acetyl-CoA ⇌ CoA + Acetylphosphate in the cytosol. Acetyl-Coa:Phosphate Acetyltransferase (EC 2.3.1.8), encoded by hay:C3V42_01320.
- ATP + Acetate ⇌ ADP + Acetylphosphate in the cytosol. Acetate Kinase (Ec:2.7.2.1) (EC 2.7.2.15), encoded by hay:C3V42_01315.
Subsystem: Taurine and hypotaurine metabolism

- H+ + H2CO3 ⇌ H2O + CO2 in the cytosol. Carbonic acid hydro-lyase (EC 4.2.1.1), encoded by sur:STAUR_2177 or hay:C3V42_00240.
Subsystem: cyanate degradation

- cis-Aconitate + H+ → Itaconate + CO2 in the cytosol. cis-Aconitate carboxy-lyase (EC 4.1.1.6), encoded by bho:D560_0413.
- ATP + CoA + Itaconate ⇌ Itaconyl-CoA + ADP + Phosphate in the cytosol. Itaconate--CoA ligase (ADP-forming) (EC 6.2.1.5), encoded by hhz:NCTC10839_01738 or hay:C3V42_07300.
Subsystem: C5-Branched dibasic acid metabolism

- L-Alanine ⇌ D-Alanine in the cytosol. ALAR (EC 5.1.1.1), encoded by rrs:RoseRS_2559 or hay:C3V42_00850.
- ATP + 2 D-Alanine → ADP + Phosphate + H+ + Ala-Ala in the cytosol. ALAALAr (EC 6.3.2.4), encoded by hay:C3V42_01475.
Subsystem: D-Alanine metabolism

- Aminofructose 6-phosphate + ribose-5-phosphate ⇌ Iminoerythrose 4-phosphate + Sedoheptulose7-phosphate in the cytosol. 1-deoxy-1-imino-D-erythrose 4-phosphate synthase (EC 2.2.1.1), encoded by hhz:NCTC10839_00737.
Subsystem: Biosynthesis of ansamycins

- D-fructose-6-phosphate + Glyceraldehyde3-phosphate ⇌ D-Xylulose5-phosphate + D-Erythrose4-phosphate in the cytosol. Transketolase, Putative (EC 2.2.1.1), encoded by hhz:NCTC10839_00737.
- Glycerone-phosphate + D-Erythrose4-phosphate ⇌ Sedoheptulose 1,7-bisphosphate in the cytosol. Sedoheptulose 1,7-Bisphosphate D-Glyceraldehyde-3-Phosphate-Lyase (EC 4.1.2.-, 4.1.2.13), encoded by hay:C3V42_04845.
Subsystem: Carbon fixation in photosynthetic organisms

- 3-Oxostearoyl-CoA + NADPH + H+ ⇌ 3-Hydroxystearoyl-CoA + NADP in the cytosol. rxn07573 (EC 1.1.1.-), encoded by hhz:NCTC10839_01835.
Subsystem: Biosynthesis of unsaturated fatty acids

- Acrylamide + H2O → Acrylate + NH3 in the cytosol. Acrylamidase (EC 3.5.1.4), encoded by lagg:B0E33_10030.
Subsystem: Styrene degradation

- Sulfatide + H2O ⇌ Sulfate + H+ + Cerebroside in the cytosol. Sulfatide sulfohydrolase (EC 3.1.6.1, 3.1.6.8), encoded by vir:X953_15095 or ful:C4N20_10170.
- Cerebroside + 5-acetamido-3,5-dideoxy-D-glycero-beta-D-galacto-non-2-ulopyranosonate ⇌ GM4 + H2O in the cytosol. Acylneuraminyl hydrolase (EC 3.2.1.18), encoded by mgra:A4G16_10650 or ooi:A6A10_02535.
Subsystem: Sphingolipid metabolism

- Aldophosphamide + GSH ⇌ 4-Glutathionyl cyclophosphamide + H2O in the cytosol. 4-Glutathionyl Cyclophosphamide Hydrolase (EC 2.5.1.18), encoded by calo:Cal7507_4477 or aeu:ACEE_09445.
Subsystem: Drug metabolism - cytochrome P450

- 2-Hydroxy-5-methyl-cis,cis-muconate ⇌ 2-Oxo-5-methyl-cis-muconate in the cytosol. 2-Hydroxy-5-Methyl-Cis,Cis-Muconate 2-Oxo-5-Methyl-Cis-Muconate Isomerase (EC 5.3.2.-), encoded by byi:BYI23_B008580.
Subsystem: Xylene degradation

- Crotonyl-CoA + H2O ⇌ (S)-3-Hydroxybutyryl-CoA in the cytosol. Probable Enoyl-Coa Hydratase/Isomerase (EC 4.2.1.-, 4.2.1.17, 4.2.1.55), encoded by dex:HWD60_13890.
Subsystem: Fatty Acid Degradation

- 3-Hydroxybutanoyl-CoA ⇌ H2O + Crotonyl-CoA in the cytosol. Atech2 (EC 4.2.1.119, 4.2.1.17, 4.2.1.55), encoded by dex:HWD60_13890.
Subsystem: unsaturated, even numbered fatty acid beta-oxidation

- Inositol 1-phosphate + H2O → L-Inositol + Phosphate in the cytosol. 1D-myo-Inositol 1-phosphate phosphohydrolase (EC 3.1.3.25), encoded by hay:C3V42_03210.
- Inositol 4-phosphate + H2O → Phosphate + L-Inositol in the cytosol. 1D-myo-Inositol 4-phosphate phosphohydrolase (EC 3.1.3.25), encoded by hay:C3V42_03210.
Subsystem: Inositol phosphate metabolism

- Inositol 3-phosphate + H2O → Phosphate + L-Inositol in the cytosol. Myo-Inositol-1(Or 4)-Monophosphatase (EC 3.1.3.25), encoded by hay:C3V42_03210.
- ATP + D-Glucose ⇌ ADP + H+ + D-glucose-6-phosphate in the cytosol. Hexokinase (EC 2.7.1.1, 2.7.1.2), encoded by jag:GJA_2998.
Subsystem: Streptomycin biosynthesis

- Estrone 3-sulfate + H2O → Estrone + Sulfate + H+ in the cytosol. Estrone 3-sulfate sulfohydrolase (EC 3.1.6.1, 3.1.6.2), encoded by vir:X953_15095 or ful:C4N20_10170.
Subsystem: Steroid hormone biosynthesis

- H2O + (R)-Prunasin ⇌ Mandelonitrile + ALPHA-D-GLUCOSE in the cytosol. (R)-Prunasin beta-D-glucohydrolase (EC 3.2.1.118), encoded by now:GBF35_11770.
- (R)-Prunasin + ALPHA-D-GLUCOSE ⇌ (R)-Amygdalin + H2O in the cytosol. amygdalin beta-glucosidase (EC 3.2.1.117), encoded by now:GBF35_11770.
Subsystem: Cyanoamino acid metabolism

- beta-D-Glucosyl-2-coumarinate + H2O ⇌ 2-Coumarinate + beta-D-Glucose in the cytosol. Beta-D-Glucosyl-2-Coumarinate Glucohydrolase (EC 3.2.1.21), encoded by now:GBF35_11770.
Subsystem: Phenylpropanoid biosynthesis

- L-Lysine ⇌ L-beta-Lysine in the cytosol. L-Lysine 2,3-aminomutase (EC 5.4.3.2), encoded by pbs:Plabr_0677.
Subsystem: Lysine degradation

- D-Ribulose5-phosphate ⇌ D-Arabinose5-phosphate in the cytosol. D-Arabinose-5-Phosphate Aldose-Ketose-Isomerase (EC 5.3.1.13), encoded by hit:NTHI1981.
Subsystem: superpathway of (Kdo)2-lipid A biosynthesis

- Geranyldiphosphate → (-)-beta-Phellandrene + PPi + H+ in the cytosol. (-)-Beta-Phellandrene Synthase (EC 4.2.3.52), no gene assigned.
Subsystem: oleoresin monoterpene volatiles biosynthesis

- Pyruvate + L-Aspartate4-semialdehyde → Dihydrodipicolinate + 2 H2O + H+ in the cytosol. L-Aspartate-4-Semialdehyde Hydro-Lyase (Adding Pyruvate And Cyclizing) (EC 4.2.1.52), no gene assigned.
Subsystem: L-lysine biosynthesis I

- H2O + Geranyldiphosphate ⇌ Fenchyl alcohol + PPi + H+ in the cytosol. Geranyl-Diphosphate Diphosphate-Lyase [Cyclizing, (-)-Endo-Fenchol-Forming] (EC 4.2.3.10), no gene assigned.
Subsystem: Monoterpenoid biosynthesis

- 2 N5-formyl-N5-hydroxy-L-ornithine + L-Glutamate + L-Lysine + L-Arginine + 2 L-Serine + L-Tyrosine + 2 L-Threonine + L-2,4-Diaminobutyrate ⇌ ferribactin + 12 H2O in the cytosol. RXN-11126, no gene assigned.
- 11 ATP + L-Glutamate + L-Lysine + L-Arginine + 2 L-Serine + L-Tyrosine + 2 L-Threonine + L-2,4-Diaminobutyrate + 2 N5-formyl-N5-hydroxy-L-ornithine ⇌ H2O + 11 PPi + 11 AMP + 22 H+ + ferribactin in the cytosol. rxn42091_c, no gene assigned.
Subsystem: pyoverdine I biosynthesis

- NAD + CoA + 4MOP ⇌ Isovaleryl-CoA + NADH + CO2 in the cytosol. 4-Methyl-2-Oxopentanoate:Nad+ Oxidoreductase (Coa-Mehtylpropanoylating) (EC 1.2.1.25), no gene assigned.
Subsystem: L-leucine degradation I

- Nitrate [extracellular] + Nitrite [extracellular] ⇌ Nitrite [cytosol] + Nitrate [cytosol]. Trans-Rxn0-239.Cp, no gene assigned.
Subsystem: nitrate reduction I (denitrification)

- Isopentenyldiphosphate + Farnesyldiphosphate → trans,trans,cis-Geranylgeranyl diphosphate + PPi + H+ in the cytosol. Farnesyl Diphosphate:Isopentenyl Diphosphate Farnesyl Cistransferase (EC 2.5.1.-), no gene assigned.
Subsystem: rubber biosynthesis

- 6 Oxidized-ferredoxins + 3 H2O + H2S ⇌ 6 Reduced-ferredoxins + 6 H+ + Sulfite in the cytosol. SULFITE-REDUCTASE-FERREDOXIN-RXN (EC 1.8.7.1), no gene assigned.
Subsystem: assimilatory sulfate reduction II

- 4-Hydroxyphenylacetate + H2O ⇌ Acetate + Quinol in the cytosol. aryl-ester hydrolase (EC 3.1.1.-, 3.1.1.2), no gene assigned.
Subsystem: Bisphenol degradation

- Undecaprenyl diphospho N-acetyl-glucosamine + UDP-N-acetyl-D-mannosamine ⇌ N-Acetyl-beta-D-mannosaminyl-1,4-N-acetyl-D- glucosaminyldiphosphoundecaprenol + UDP in the cytosol. Udp-N-Acetyl-D-Mannosamine:N-Acetyl-Beta-D-Glucosaminyldiphosphoundecaprenol Beta-1,4-N-Acetylmannosaminyltransferase (EC 2.4.1.187), no gene assigned.
Subsystem: poly(ribitol phosphate) wall teichoic acid biosynthesis I (B. subtilis)

- 4 H+ + Nitrite + 3 NADH-P-OR-NOP ⇌ 2 H2O + NH3 + 3 NAD(P)+ in the cytosol. Nitrite reductase (NAD(P)H) (EC 1.7.1.4), no gene assigned.
Subsystem: nitrate reduction V (assimilatory)

- Decanoate + ATP + ACP ⇌ PPi + AMP + H+ + Decanoyl-ACP in the cytosol. acyl-[acyl-carrier-protein] synthetase  (n-C10:0) (EC 6.2.1.20), no gene assigned.
Subsystem: 9-decynoate biosynthesis

- H+ + 5-phosphomevalonate → H2O + CO2 + Isopentenyl phosphate in the cytosol. phosphomevalonate decarboxylase, no gene assigned.
Subsystem: mevalonate pathway II (archaea)

- H2O + H+ + p-Aminophenol ⇌ NH3 + Quinol in the cytosol. benzene-1,4-diol synthase (EC 3.5.4.-), no gene assigned.
Subsystem: 4-aminophenol degradation

- 2 p-hydroxyphenylpyruvate + O2 → 2 4-Hydroxyphenylacetate + 2 CO2 in the cytosol. 4-Hydroxyphenylpyruvate:oxygen oxidoreductase (decarboxylating) (EC 1.2.3.13), no gene assigned.
Subsystem: Tyrosine metabolism

- 3 H+ + H2S + L-Aspartate4-semialdehyde + 2 Reduced-ferredoxins ⇌ H2O + Homocysteine + 2 Oxidized-ferredoxins in the cytosol. rxn41427_c (EC 2.8.1.m), no gene assigned.
Subsystem: L-methionine biosynthesis IV (archaea)

- 2 Fe2+ [extracellular] ⇌ 2 Fe2+ [cytosol]. RXN-9458.ce, no gene assigned.
Subsystem: iron reduction and absorption